# Quorum sensing - Agrobacterium fabrum
KEGG pathway atu02024
Organism: Agrobacterium fabrum (Prokaryotes > Bacteria > Alphaproteobacteria > Agrobacterium)
Genes are placed on KEGG's reference pathway by orthology. The organism may not use every step.
Class: Cellular Processes > Cellular community - prokaryotes

Interactions and regulation (reference wiring, genes placed by orthology)
  traI is linked to traR via N-(3-Oxooctanoyl)homoserine lactone.
  traR induces expression of traI and trbB group (trbB, trbC, trbD, trbE, trbJ, trbK, trbL, trbF, trbG, trbH, trbI).
  accR represses expression of traR.
  traM inhibits traR.
  traR induces expression of traM.
  Succinate semialdehyde inhibits blcR.
  blcR represses expression of aiiB/blcC.

Genes
  hfq (Atu1450): putative RNA-binding protein Hfq [K03666]
  dhs (Atu1610): 2-dehydro-3-deoxyphosphoheptonate aldolase [K01626; EC 2.5.1.54]
  Atu1346: phenazine antibiotic biosynthesis related protein [K06998; EC 5.3.3.17]
  kdpE (Atu3786): two component response regulator [K07667]
  Atu2727: transcriptional regulator [K07782]
  traI (Atu6042): autoinducer synthesis protein [K22955; EC 2.3.1.184]
  traR (Atu6134): transcriptional regulator [K19732]
  trbB (Atu6041): conjugal transfer protein [K20527; EC 7.4.2.8]
  trbC (Atu6040): conjugal transfer protein [K20528]
  trbD (Atu6039): conjugal transfer protein [K20529]
  trbE (Atu6038): conjugal transfer protein [K20530; EC 7.4.2.8]
  trbJ (Atu6037): conjugal transfer protein [K20266]
  trbK (Atu6036): entry-exclusion protein [K20555]
  trbL (Atu6035): conjugal transfer protein [K07344]
  trbF (Atu6034): conjugal transfer protein [K20531]
  trbG (Atu6033): conjugal transfer protein [K20532]
  trbH (Atu6032): conjugal transfer protein [K20267]
  trbI (Atu6031): conjugal transfer protein [K20533]
  accR (Atu6138): Repressor of the acc and arc operons [K20271]
  traM (Atu6131): TraR Antiactivator [K20272]
  Atu2147: ABC transporter [K02055]
  Atu4243: ABC transporter [K02055]
  Atu4421: ABC transporter [K02055]
  Atu3088: ABC transporter [K02055]
  Atu5411: ABC transporter [K02055]
  Atu2149: ABC transporter [K02053]
  Atu4245: ABC transporter [K02053]
  Atu4423: ABC transporter [K02053]
  Atu3086: ABC transporter [K02053]
  Atu5413: ABC transporter [K02053]
  Atu2148: ABC transporter [K02054]
  Atu3087: ABC transporter [K02054]
  Atu4422: ABC transporter [K02054]
  Atu5412: ABC transporter [K02054]
  Atu4244: ABC transporter [K02054]
  Atu4570: ABC transporter [K02054]
  Atu2150: ABC transporter [K02052]
  Atu3089: ABC transporter [K02052]
  Atu5410: ABC transporter [K02052]
  Atu4246: ABC transporter [K02052]
  Atu4424: ABC transporter [K02052]
  Atu4569: ABC transporter [K02052]
  Atu2422: ABC transporter [K01999]
  amiC (Atu5529): two component sensor kinase [K01999]
  Atu1413: ABC transporter [K01999]
  Atu1838: ABC transporter [K01999]
  Atu5522: conserved hypothetical protein [K01999]
  Atu4123: ABC transporter [K01999]
  braC (Atu2276): ABC transporter, substrate binding protein (branched chain amino acid) [K01999]
  livJ (Atu4519): ABC transporter, substrate binding protein (branched amino acid) [K01999]
  livH (Atu2427): ABC transporter, membrane spanning protein [K01997]
  Atu1412: ABC transporter [K01997]
  Atu5524: ABC transporter [K01997]
  Atu4126: ABC transporter [K01997]
  livH (Atu4518): ABC transporter, membrane spanning protein (branched chain amino acid) [K01997]
  Atu1125: ABC transporter [K01997]
  Atu2426: ABC transporter [K01998]
  Atu5523: ABC transporter [K01998]
  Atu4127: ABC transporter [K01998]
  livM (Atu4517): ABC transporter, membrane spanning protein (branched chain amino acid) [K01998]
  Atu1411: ABC transporter [K01995]
  Atu2425: ABC transporter [K01995]
  Atu5525: ABC transporter [K01995]
  livG (Atu4516): ABC transporter, nucleotide binding/ATPase protein (branched chain amino acid) [K01995]
  Atu4124: ABC transporter [K01995]
  Atu2424: ABC transporter [K01996]
  Atu1410: ABC transporter [K01996]
  Atu5521: ABC transporter [K01996]
  Atu4125: ABC transporter [K01996]
  livF (Atu4515): ABC transporter, nucleotide binding/ATPase protein (branched chain amino acid) [K01996]
  blcR (Atu5136): Transcriptional repressor of the blcABC operon [K20539]
  aiiB (Atu6071): Zn-dependent hydrolases [K13075; EC 3.1.1.81]
  blcC (Atu5139): Zn-dependent gamma butyryl lactone lactonase [K13075; EC 3.1.1.81]
  fadD (Atu0405): long-chain-fatty-acid-CoA-ligase [K01897; EC 6.2.1.3]
  zur (Atu1518): transcriptional regulator, Fur family [K09823]
  ribD* (Atu8148): bifunctional riboflavin deaminase-reductase [K11752; EC 3.5.4.26, 1.1.1.193]
  Atu2063: conserved hypothetical protein [K09936]
  Atu2062: conserved hypothetical protein [K09936]
  Atu4259: ABC transporter [K15580]
  Atu4258: ABC transporter [K15581]
  Atu4257: ABC transporter [K15582]
  Atu4256: ABC transporter [K10823, K15583]
  dppA (Atu2518): ABC transporter, substrate binding protein (dipeptide) [K02035]
  Atu2587: ABC transporter [K02035]
  accA (Atu6139): ABC transporter, substrate binding protein (agrocinopines
  Atu3041: ABC transporter [K02035]
  Atu3409: ABC transporter [K02035]
  Atu3433: ABC transporter [K02035]
  Atu4431: ABC transporter [K02035]
  Atu4438: ABC transporter [K02035]
  Atu3212: ABC transporter [K02035]
  Atu4192: ABC transporter [K02035]
  Atu5343: ABC transporter [K02035]
  dppA (Atu5071): ABC transporter, substrate binding protein (dipeptide) [K02035]
  Atu4525: ABC transporter [K02035]
  dppA (Atu4719): ABC transporter, substrate binding protein (dipeptide) [K02035]
  Atu4695: ABC transporter [K02035]
  Atu5253: ABC transporter [K02035]
  dfpA (Atu6073): ABC transporter, substrate binding protein (peptide) [K02035]
  Atu3442: ABC transporter [K02035]
  Atu3049: ABC transporter [K02035]
  Atu1202: ABC transporter [K02035]
  Atu3444: ABC transporter [K02035]
  Atu3455: ABC transporter [K02035]
  Atu4626: ABC transporter [K02035]
  Atu3269: ABC transporter [K02035]
  Atu3375: ABC transporter [K02035]
  Atu1774: ABC transporter [K02035]
  dppB (Atu2517): ABC transporter, membrane spanning protein (dipeptide) [K02033]
  Atu2588: ABC transporter [K02033]
  accD (Atu6142): ABC transporter, membrane spanning protein (agrocinopine) [K02033]
  Atu3036: ABC transporter [K02033]
  Atu3048: ABC transporter [K02033]
  dppB (Atu3379): ABC transporter, membrane spanning protein (peptide) [K02033]
  Atu3410: ABC transporter [K02033]
  Atu3434: ABC transporter [K02033]
  Atu3459: ABC transporter [K02033]
  Atu4432: ABC transporter [K02033]
  Atu4439: ABC transporter [K02033]
  Atu3213: ABC transporter [K02033]
  Atu4524: ABC transporter [K02033]
  dppB (Atu4623): ABC transporter, membrane spanning protein (dipeptide) [K02033]
  Atu4696: ABC transporter [K02033]
  Atu5254: ABC transporter [K02033]
  Atu5345: ABC transporter [K02033]
  Atu3268: ABC transporter [K02033]
  Atu4193: ABC transporter [K02033]
  Atu5070: ABC transporter [K02033]
  nikB (Atu1198): ABC transporter, membrane spanning protein [K02033]
  dfpB (Atu6076): ABC transporter, membrane spanning protein (peptide) [K02033]
  dppB (Atu4720): ABC transporter, membrane spanning protein (dipeptide) [K02033]
  dppC (Atu2516): ABC transporter, membrane spanning protein (dipeptide) [K02034]
  Atu2589: ABC transporter [K02034]
  dppC (Atu1199): ABC transporter, membrane spanning protein [K02034]
  accE (Atu6143): ABC transporter, membrane spanning protein (agrocinopine) [K02034]
  Atu3037: ABC transporter [K02034]
  Atu3047: ABC transporter [K02034]
  Atu3378: ABC transporter [K02034]
  Atu3411: ABC transporter [K02034]
  Atu3435: ABC transporter [K02034]
  Atu3458: ABC transporter [K02034]
  Atu4433: ABC transporter [K02034]
  Atu4440: ABC transporter [K02034]
  Atu3214: ABC transporter [K02034]
  Atu4523: ABC transporter [K02034]
  dppC (Atu4622): ABC transporter, membrane spanning protein (dipeptide) [K02034]
  Atu4697: ABC transporter [K02034]
  dppC (Atu4721): ABC transporter, membrane spanning protein (dipeptide) [K02034]
  Atu5255: ABC transporter [K02034]
  Atu5346: ABC transporter [K02034]
  Atu4194: ABC transporter [K02034]
  Atu5069: ABC transporter [K02034]
  dfpC (Atu6075): ABC transporter, membrane spanning protein (peptide) [K02034]
  Atu3267: ABC transporter [K02034]
  dppD (Atu2515): ABC transporter, nucleotide binding/ATPase protein (dipeptide) [K02031]
  Atu2586: ABC transporter [K02031]
  dppD (Atu1200): ABC transporter, nucleotide binding/ATPase protein [K02031]
  accb (Atu6140): ABC transporter, nucleotide binding/ATPase protein (agrocinopine) [K02031]
  Atu3038: ABC transporter [K02031]
  Atu3377: ABC transporter [K02031]
  Atu3412: ABC transporter [K02031]
  Atu3436: ABC transporter [K02031]
  Atu3457: ABC transporter [K02031]
  Atu4434: ABC transporter [K02031]
  Atu4445: ABC transporter [K02031]
  Atu3215: ABC transporter [K02031]
  dppD (Atu4621): ABC transporter, nucleotide binding/ATPase protein (dipeptide) [K02031]
  Atu4723: ABC transporter [K02031]
  Atu5347: ABC transporter [K02031]
  Atu3262: ABC transporter [K02031]
  Atu4195: ABC transporter [K02031]
  dfpD (Atu6074): ABC transporter, nucleotide binding/ATPase protein (peptide) [K02031]
  Atu3053: ABC transporter [K02031]
  Atu5068: ABC transporter [K02031]
  Atu4700: ABC transporter [K02031]
  Atu5256: ABC transporter [K02031]
  Atu4526: ABC transporter [K02031]
  dppF (Atu2514): ABC transporter, nucleotide binding/ATPase protein (dipeptide) [K02032]
  Atu1201: ABC transporter [K02032]
  Atu3437: ABC transporter [K02032]
  Atu3456: ABC transporter [K02032]
  Atu4435: ABC transporter [K02032]
  Atu3216: ABC transporter [K02032]
  dppF (Atu4620): ABC transporter, nucleotide binding/ATPase protein (dipeptide) [K02032]
  Atu5257: ABC transporter [K02032]
  accC (Atu6141): ABC transporter, nucleotide binding/ATPase protein (agrocinopine) [K02032]
  Atu4701: ABC transporter [K02032]
  yidC (Atu0384): preprotein translocase 60 kD membrane subunit [K03217]
  secD (Atu1562): protein-export membrane protein SECD [K12257]
  secE (Atu1962): secretion protein [K03073]
  secG (Atu1619): protein-export membrane protein SECG [K03075]
  prlA (Atu1927): Preprotein translocase SECY subunit [K03076]
  yajC (Atu1563): preprotein tranlocase protein [K03210]
  secA (Atu3520): preprotein translocase SECA subunit [K03070; EC 7.4.2.8]
  fstY (Atu2693): cell division particle [K03110]
  secB (Atu0006): protein-export protein SECB [K03071]
  ffh (Atu2697): signal recognition particle protein [K03106; EC 3.6.5.4]
